Organism: Quadrisphaera granulorum. Proteins placed by automatic annotation (unreviewed entries).

Sub-pathway: FMN from riboflavin (ATP route)
Step 1 of 1: riboflavin kinase (EC 2.7.1.26); FAD synthase (EC 2.7.7.2). Genes: BXY45_101439 (A0A316AFR9)
  riboflavin + ATP = FMN + ADP + H(+) [RHEA:14357]
  FMN + ATP + H(+) = FAD + diphosphate [RHEA:17237]

Pathway: FMN biosynthesis (cofactor biosynthesis) in Quadrisphaera granulorum.
